Phospholipid metabolism in Marinobacter algicola DG893

Class: Lipid metabolism. Proteins placed by automatic annotation (unreviewed entries).

Member: acyl phosphate:glycerol-3-phosphate acyltransferase (EC 2.3.1.275). Genes: plsY (MDG893_14123, A6EZN4)
  an acyl phosphate + sn-glycerol 3-phosphate = a 1-acyl-sn-glycero-3-phosphate + phosphate [RHEA:34075]
Member: phosphate acyltransferase (EC 2.3.1.274). Genes: plsX (MDG893_00265, A6F1D2)
  a fatty acyl-[ACP] + phosphate = an acyl phosphate + holo-[ACP] [RHEA:42292]
